Bacteroides caccae FDAARGOS_1097
================================

Carbohydrate-active enzymes of this genome, by CAZy family (locus or protein name [GenBank protein]).
Taxonomy ID: 47678
Lineage: cellular organisms; Bacteria; Pseudomonadati; FCB group; Bacteroidota/Chlorobiota group; Bacteroidota; Bacteroidia; Bacteroidales; Bacteroidaceae; Bacteroides
Glycoside Hydrolases (GH) in 155 proteins; GlycosylTransferases (GT) in 73 proteins; Polysaccharide Lyases (PL) in 17 proteins; Carbohydrate Esterases (CE) in 10 proteins; Carbohydrate-Binding Modules (CBM) in 27 proteins

GH2 (15): I6I54_14235 [QQT77417.1]; I6I54_01690 [QQT78506.1]; I6I54_15660 [QQT77684.1]; I6I54_06645 [QQT79394.1]; I6I54_13630 [QQT77304.1]; I6I54_01480 [QQT78467.1]; I6I54_15405 [QQT77634.1]; I6I54_00920 [QQT78362.1]; I6I54_03375 [QQT78799.1]; I6I54_06895 [QQT79438.1]; I6I54_01505 [QQT78472.1]; I6I54_00205 [QQT78228.1]; I6I54_14580 [QQT79911.1]; I6I54_01150 [QQT78404.1]; I6I54_11745 [QQT76953.1]
GH2+CBM32 (1): I6I54_15980 [QQT77746.1]
GH3 (10): I6I54_06550 [QQT79379.1]; I6I54_05640 [QQT79216.1]; I6I54_01205 [QQT78414.1]; I6I54_17740 (BglX) [QQT78072.1]; I6I54_14510 [QQT77469.1]; I6I54_03265 [QQT78784.1]; I6I54_05655 (fragment) [QQT79843.1]; I6I54_03635 [QQT78845.1]; I6I54_05660 [QQT79218.1]; I6I54_14550 [QQT77476.1]
GH13 (3): I6I54_09745 [QQT76582.1]; I6I54_06580 (PulA) [QQT79382.1]; I6I54_09755 [QQT76584.1]
GH16 (6): I6I54_03700 [QQT78855.1]; I6I54_03045 [QQT78744.1]; I6I54_05390 [QQT79170.1]; I6I54_01875 [QQT78538.1]; I6I54_03695 [QQT78854.1]; I6I54_17515 [QQT78031.1]
GH16+GH43 (1): I6I54_17510 [QQT78030.1]
GH20 (12): I6I54_16810 [QQT77903.1]; I6I54_11740 [QQT76952.1]; I6I54_14355 [QQT77439.1]; I6I54_11735 [QQT76951.1]; I6I54_11760 [QQT76956.1]; I6I54_06640 [QQT79393.1]; I6I54_05630 [QQT79842.1]; I6I54_05270 [QQT79147.1]; I6I54_14595 [QQT77483.1]; I6I54_06490 [QQT79372.1]; I6I54_05645 (fragment) [QQT79217.1]; I6I54_06530 [QQT79377.1]
GH23 (2): I6I54_13125 [QQT77218.1]; I6I54_14220 [QQT77414.1]
GH23+CBM50 (1): I6I54_16075 [QQT77763.1]
GH25 (1): I6I54_12715 [QQT77138.1]
GH27+CBM35 (1): I6I54_02945 [QQT78730.1]
GH28 (3): I6I54_15630 [QQT77679.1]; I6I54_05635 [QQT79215.1]; I6I54_05625 [QQT79214.1]
GH29 (12): I6I54_09340 [QQT79872.1]; I6I54_01075 [QQT78390.1]; I6I54_06045 [QQT79286.1]; I6I54_03600 [QQT78838.1]; I6I54_01035 [QQT78383.1]; I6I54_17650 [QQT78056.1]; I6I54_06650 [QQT79395.1]; I6I54_14500 [QQT77467.1]; I6I54_02040 [QQT78570.1]; I6I54_05875 [QQT79253.1]; I6I54_01475 [QQT78466.1]; I6I54_17050 [QQT77946.1]
GH30 (1): I6I54_01385 [QQT78450.1]
GH31 (2): I6I54_00925 [QQT79794.1]; I6I54_01935 [QQT78550.1]
GH31+CBM32 (2): I6I54_00855 [QQT78349.1]; I6I54_01515 [QQT78474.1]
GH32 (2): I6I54_06140 [QQT79304.1]; I6I54_06115 [QQT79299.1]
GH33 (2): I6I54_07350 [QQT79524.1]; I6I54_07375 [QQT79528.1]
GH35 (1): I6I54_15680 [QQT77688.1]
GH35+CBM32 (3): I6I54_14785 [QQT77519.1]; I6I54_02860 [QQT78719.1]; I6I54_17570 [QQT78041.1]
GH36 (2): I6I54_18120 [QQT78144.1]; I6I54_00930 [QQT78363.1]
GH43 (3): I6I54_17550 [QQT78038.1]; I6I54_17565 [QQT78040.1]; I6I54_17500 [QQT78028.1]
GH43+CBM6 (1): I6I54_14505 [QQT77468.1]
GH43+CBM91 (2): I6I54_15675 [QQT77687.1]; I6I54_15640 [QQT77681.1]
GH43+GH106 (1): I6I54_01730 [QQT78514.1]
GH51 (2): I6I54_12565 [QQT77109.1]; I6I54_17560 [QQT79930.1]
GH53 (1): I6I54_13625 [QQT77303.1]
GH57 (1): I6I54_15140 [QQT77588.1]
GH73+CBM50 (1): I6I54_07055 [QQT79469.1]
GH78 (1): I6I54_06535 [QQT79378.1]
GH84 (1): I6I54_14590 [QQT77482.1]
GH88 (6): I6I54_13495 [QQT77280.1]; I6I54_00165 [QQT78221.1]; I6I54_01725 [QQT78513.1]; I6I54_15015 [QQT77563.1]; I6I54_00370 [QQT78259.1]; I6I54_01090 [QQT78393.1]
GH89 (3): I6I54_14780 [QQT77518.1]; I6I54_02850 [QQT78717.1]; I6I54_07950 [QQT79630.1]
GH91 (2): I6I54_06130 [QQT79302.1]; I6I54_06135 [QQT79303.1]
GH92 (5): I6I54_05705 [QQT79224.1]; I6I54_16100 [QQT77768.1]; I6I54_08880 [QQT76427.1]; I6I54_16115 [QQT77771.1]; I6I54_16120 [QQT77772.1]
GH95 (4): I6I54_15650 [QQT77683.1]; I6I54_02165 [QQT78592.1]; I6I54_00865 [QQT78351.1]; I6I54_01085 [QQT78392.1]
GH97 (4): I6I54_17555 [QQT78039.1]; I6I54_10480 [QQT76721.1]; I6I54_01975 [QQT78558.1]; I6I54_05755 [QQT79234.1]
GH105 (4): I6I54_17490 [QQT78026.1]; I6I54_01695 [QQT78507.1]; I6I54_15820 [QQT77714.1]; I6I54_01145 [QQT78403.1]
GH105+PL33 (1): I6I54_01520 [QQT78475.1]
GH109 (4): I6I54_15395 [QQT79919.1]; I6I54_15290 [QQT77615.1]; I6I54_00340 [QQT78254.1]; I6I54_02855 [QQT78718.1]
GH110 (2): I6I54_15330 [QQT77621.1]; I6I54_02160 [QQT78591.1]
GH116 (1): I6I54_13185 [QQT77229.1]
GH120 (1): I6I54_15655 [QQT79920.1]
GH123 (2): I6I54_13500 [QQT77281.1]; I6I54_02440 [QQT78642.1]
GH130 (2): I6I54_08875 [QQT76426.1]; I6I54_01380 [QQT78449.1]
GH133 (1): I6I54_15150 [QQT77590.1]
GH138 (1): I6I54_08920 (fragment) [QQT76434.1]
GH144 (1): I6I54_17745 [QQT78073.1]
GH146 (1): I6I54_01735 [QQT79801.1]
GH147 (1): I6I54_13605 [QQT77299.1]
GH154 (5): I6I54_01710 [QQT78510.1]; I6I54_01095 [QQT78394.1]; I6I54_17505 [QQT78029.1]; I6I54_00375 [QQT78260.1]; I6I54_15020 [QQT77564.1]
GH171 (1): I6I54_04400 [QQT78984.1]
GH182 (1): I6I54_01740 [QQT78515.1]
GT1 (1): I6I54_12915 [QQT77178.1]
GT2 (29): I6I54_08000 [QQT79639.1]; I6I54_04335 [QQT78972.1]; I6I54_12845 [QQT77164.1]; I6I54_10900 [QQT76795.1]; I6I54_08770 [QQT79775.1]; I6I54_00035 [QQT78196.1]; I6I54_08025 [QQT79643.1]; I6I54_18320 [QQT78183.1]; I6I54_18270 [QQT78173.1]; I6I54_07995 [QQT79638.1]; I6I54_00015 [QQT78192.1]; I6I54_09895 [QQT76610.1]; I6I54_09865 [QQT76604.1]; I6I54_00030 [QQT78195.1]; I6I54_11375 [QQT76887.1]; I6I54_17445 [QQT78017.1]; I6I54_13930 [QQT77360.1]; I6I54_18330 [QQT79936.1]; I6I54_01580 [QQT78486.1]; I6I54_00025 [QQT78194.1]; I6I54_11440 [QQT76899.1]; I6I54_11380 [QQT76888.1]; I6I54_03590 [QQT78836.1]; I6I54_17660 [QQT78058.1]; I6I54_01550 [QQT78481.1]; I6I54_09930 [QQT76617.1]; I6I54_11430 [QQT76897.1]; I6I54_18360 [QQT78189.1]; I6I54_10905 [QQT76796.1]
GT3 (1): I6I54_08320 [QQT79695.1]
GT4 (15): I6I54_11385 [QQT76889.1]; I6I54_15145 [QQT77589.1]; I6I54_01560 [QQT78483.1]; I6I54_00055 [QQT78200.1]; I6I54_11410 [QQT76893.1]; I6I54_09880 [QQT76607.1]; I6I54_01555 [QQT78482.1]; I6I54_00010 [QQT78191.1]; I6I54_08745 [QQT79770.1]; I6I54_10885 [QQT76792.1]; I6I54_09890 [QQT76609.1]; I6I54_09875 [QQT76606.1]; I6I54_04540 [QQT79010.1]; I6I54_10890 [QQT76793.1]; I6I54_11425 [QQT76896.1]
GT5 (1): I6I54_15130 (fragment) [QQT77586.1]
GT6 (1): I6I54_08760 [QQT79773.1]
GT8 (1): I6I54_18350 [QQT78187.1]
GT11 (2): I6I54_08765 [QQT79774.1]; I6I54_08020 [QQT79642.1]
GT19 (1): I6I54_16050 (LpxB) [QQT77758.1]
GT20 (1): I6I54_03325 [QQT78791.1]
GT26 (1): I6I54_04555 (fragment) [QQT79012.1]
GT28 (1): I6I54_17965 (MurG) [QQT78114.1]
GT30 (1): I6I54_02460 [QQT78646.1]
GT32 (1): I6I54_18355 [QQT78188.1]
GT35 (1): I6I54_08325 [QQT79696.1]
GT51 (4): I6I54_13200 (PbpC) [QQT77232.1]; I6I54_03210 [QQT79815.1]; I6I54_11495 (MtgA) [QQT76908.1]; I6I54_09835 [QQT76599.1]
GT113 (1): I6I54_00070 [QQT78203.1]
GT119 (2): I6I54_16970 (RodA) [QQT77930.1]; I6I54_17960 [QQT78113.1]
GT122 (2): I6I54_10895 [QQT76794.1]; I6I54_08010 [QQT79640.1]
GTnc (6): I6I54_10920 [QQT76798.1]; I6I54_00080 [QQT78204.1]; I6I54_07290 [QQT79513.1]; I6I54_08015 [QQT79641.1]; I6I54_11405 [QQT79886.1]; I6I54_01575 [QQT78485.1]
PL1 (2): I6I54_15785 [QQT77708.1]; I6I54_15780 [QQT77707.1]
PL8 (4): I6I54_00290 [QQT78244.1]; I6I54_07270 [QQT79509.1]; I6I54_17165 [QQT77967.1]; I6I54_00155 [QQT78219.1]
PL9 (3): I6I54_02845 [QQT78716.1]; I6I54_03370 [QQT78798.1]; I6I54_02840 [QQT78715.1]
PL29 (1): I6I54_00245 [QQT79786.1]
PL33 (2): I6I54_14475 [QQT77462.1]; I6I54_13490 [QQT77279.1]
PL35 (2): I6I54_00345 [QQT79787.1]; I6I54_13485 [QQT77278.1]
PL40 (1): I6I54_13270 (fragment) [QQT77245.1]
PL42 (1): I6I54_17495 [QQT78027.1]
CE4 (1): I6I54_00600 [QQT78304.1]
CE7 (1): I6I54_13355 (fragment) [QQT77259.1]
CE8 (1): I6I54_15815 [QQT77713.1]
CE9 (2): I6I54_10490 (NagA) [QQT76723.1]; I6I54_10485 (NagA) [QQT76722.1]
CE11 (1): I6I54_15550 [QQT77663.1]
CE12+CE8 (1): I6I54_15810 [QQT77712.1]
CE20 (2): I6I54_11750 [QQT76954.1]; I6I54_07360 [QQT79526.1]
CBM20+CBM20+GH77 (1): I6I54_04350 [QQT78975.1]
CBM32 (6): I6I54_15385 [QQT77631.1]; I6I54_12955 [QQT77186.1]; I6I54_17520 [QQT78032.1]; I6I54_15340 [QQT77623.1]; I6I54_06905 [QQT79440.1]; I6I54_02155 [QQT78590.1]
CBM50 (2): I6I54_16535 [QQT77851.1]; I6I54_09145 [QQT76474.1]
CBM50+CBM50+CBM50 (1): I6I54_11070 [QQT76827.1]
CBM93+GH33 (1): I6I54_11765 [QQT76957.1]
CBM97 (1): I6I54_08925 [QQT76435.1]
CBMnc (2): I6I54_00890 [QQT78356.1]; I6I54_10595 [QQT76738.1]
CBMnc+GH78 (1): I6I54_06525 [QQT79846.1]